Biotin metabolism - Burkholderia glumae BGR1
KEGG pathway bgl00780
Organism: Burkholderia glumae BGR1 (Prokaryotes > Bacteria > Betaproteobacteria > Burkholderia)
The steps and any description are KEGG's general ones. This genome's genes are matched to them by orthology.
Class: Metabolism > Metabolism of cofactors and vitamins

Biotin (vitamin H or vitamin B7) is the essential cofactor of biotin-dependent carboxylases, such as pyruvate carboxylase and acetyl-CoA carboxylase. Mammals cannot synthesize biotin, while in bacteria, fungi, and plants it is synthesized from pimelate thioester through different pathways. In E. coli and many organisms, pimelate thioester is derived from malonyl-ACP. The pathway starts with the methylation to malonyl-ACP methyl ester, followed by the fatty acid chain elongation cycle to form pimeloyl-ACP methyl ester, which is then demethylated to form pimeloyl-ACP. Pimeloyl-ACP is converted to biotin through the final four steps in the biotin bicyclic ring assembly, which are conserved among biotin-producing organisms. In B. subtilis, biotin is derived from pimeloyl-ACP formed by oxidative cleavage of long-chain acyl-ACPs. Some bacteria synthesize biotin from pimeloyl-CoA derived from pimelate. Biotin is covalently attached to biotin-dependent carboxylase by biotin protein ligase, also known as holocarboxylase synthase in mammals, to form an active holocarboxylase. After degradation of the biotinylated carboxylase into biocytin, it is further degraded by biotinidase to release free biotin, which is recycled in holocarboxylase synthesis. Biotin is catabolized by beta-oxidation of the valeric acid side chain or oxidation of sulfur in the heterocyclic ring.

## Biotin biosynthesis, pimeloyl-ACP/CoA => biotin (module M00123, complete in this genome)
1) Pimeloyl-[acyl-carrier protein] => 8-Amino-7-oxononanoate. Pimeloyl-[acyl-carrier protein] + L-Alanine <=> 8-Amino-7-oxononanoate + Acyl-carrier protein + CO2 (R10124, EC 2.3.1.47). Catalysed by 8-amino-7-oxononanoate synthase: bglu_1g32440, bglu_2p0540.
2) New starting compound: Pimeloyl-CoA => 8-Amino-7-oxononanoate. Pimeloyl-CoA + L-Alanine <=> 8-Amino-7-oxononanoate + CoA + CO2 (R03210, EC 2.3.1.47). Catalysed by 8-amino-7-oxononanoate synthase: bglu_1g32440, bglu_2p0540.
3) 8-Amino-7-oxononanoate => 7,8-Diaminononanoate. S-Adenosyl-L-methionine + 8-Amino-7-oxononanoate <=> S-Adenosyl-4-methylthio-2-oxobutanoate + 7,8-Diaminononanoate (R03231, EC 2.6.1.62). Catalysed by adenosylmethionine---8-amino-7-oxononanoate aminotransferase: bglu_1g32430.
4) 7,8-Diaminononanoate => Dethiobiotin. ATP + 7,8-Diaminononanoate + CO2 <=> ADP + Orthophosphate + Dethiobiotin (R03182, EC 6.3.3.3). Catalysed by dethiobiotin synthetase: bglu_1g32450.
5) Dethiobiotin => Biotin. Dethiobiotin + Sulfur donor + 2 S-Adenosyl-L-methionine + 2 e- + 2 H+ <=> Biotin + 2 L-Methionine + 2 5'-Deoxyadenosine (R01078, EC 2.8.1.6). Catalysed by biotin synthase: bglu_1g32460, bglu_2p0570.

## Pimeloyl-ACP biosynthesis, BioC-BioH pathway, malonyl-ACP => pimeloyl-ACP (module M00572, partly present)
1) Malonyl-[acyl-carrier protein] => Malonyl-[acp] methyl ester. S-Adenosyl-L-methionine + Malonyl-[acyl-carrier protein] <=> S-Adenosyl-L-homocysteine + Malonyl-[acp] methyl ester (R09543, EC 2.1.1.197). Catalysed by malonyl-CoA O-methyltransferase: bglu_1g31710.
2) Malonyl-[acp] methyl ester => 3-Ketoglutaryl-[acp] methyl ester. Malonyl-[acp] methyl ester + Malonyl-[acyl-carrier protein] <=> 3-Ketoglutaryl-[acp] methyl ester + CO2 + Acyl-carrier protein (R10115, EC 2.3.1.179, 2.3.1.41). Catalysed by 3-oxoacyl-[acyl-carrier-protein] synthase I: bglu_1g23310; 3-oxoacyl-[acyl-carrier-protein] synthase II: bglu_1g09550, bglu_1g16690, bglu_1g16700, bglu_1g22950, bglu_2g07930.
3) 3-Ketoglutaryl-[acp] methyl ester => 3-Hydroxyglutaryl-[acp] methyl ester. 3-Ketoglutaryl-[acp] methyl ester + NADPH + H+ <=> 3-Hydroxyglutaryl-[acp] methyl ester + NADP+ (R10116, EC 1.1.1.100). Catalysed by 3-oxoacyl-[acyl-carrier protein] reductase: bglu_1g09530, bglu_1g14800, bglu_1g16750, bglu_1g26330, bglu_1g27890, bglu_2g00890.
4) 3-Hydroxyglutaryl-[acp] methyl ester => Enoylglutaryl-[acp] methyl ester. 3-Hydroxyglutaryl-[acp] methyl ester <=> Enoylglutaryl-[acp] methyl ester + H2O (R10117, EC 4.2.1.59). Catalysed by 3-hydroxyacyl-[acyl-carrier-protein] dehydratase: bglu_1g12840, bglu_1g16770, bglu_2g07890.
5) Enoylglutaryl-[acp] methyl ester => Glutaryl-[acp] methyl ester. Reaction R10118. No gene is listed for this step.
6) Glutaryl-[acp] methyl ester => 3-Ketopimeloyl-[acp] methyl ester. Glutaryl-[acp] methyl ester + Malonyl-[acyl-carrier protein] <=> 3-Ketopimeloyl-[acp] methyl ester + CO2 + Acyl-carrier protein (R10119, EC 2.3.1.179, 2.3.1.41). Catalysed by 3-oxoacyl-[acyl-carrier-protein] synthase I: bglu_1g23310; 3-oxoacyl-[acyl-carrier-protein] synthase II: bglu_1g09550, bglu_1g16690, bglu_1g16700, bglu_1g22950, bglu_2g07930.
7) 3-Ketopimeloyl-[acp] methyl ester => 3-Hydroxypimeloyl-[acp] methyl ester. 3-Ketopimeloyl-[acp] methyl ester + NADPH + H+ <=> 3-Hydroxypimeloyl-[acp] methyl ester + NADP+ (R10120, EC 1.1.1.100). Catalysed by 3-oxoacyl-[acyl-carrier protein] reductase: bglu_1g09530, bglu_1g14800, bglu_1g16750, bglu_1g26330, bglu_1g27890, bglu_2g00890.
8) 3-Hydroxypimeloyl-[acp] methyl ester => Enoylpimeloyl-[acp] methyl ester. 3-Hydroxypimeloyl-[acp] methyl ester <=> Enoylpimeloyl-[acp] methyl ester + H2O (R10121, EC 4.2.1.59). Catalysed by 3-hydroxyacyl-[acyl-carrier-protein] dehydratase: bglu_1g12840, bglu_1g16770, bglu_2g07890.
9) Enoylpimeloyl-[acp] methyl ester => Pimeloyl-[acyl-carrier protein] methyl ester. Reaction R10122. No gene is listed for this step.
10) Pimeloyl-[acyl-carrier protein] methyl ester => Pimeloyl-[acyl-carrier protein]. Reaction R09725. No gene is listed for this step.

## Further reactions
- 8-Amino-7-(carboxyamino)nonanoate => Dethiobiotin. 8-Amino-7-(carboxyamino)nonanoate + ATP <=> Dethiobiotin + ADP + Orthophosphate (R12934, EC 6.3.3.3). Catalysed by dethiobiotin synthetase: bglu_1g32450.
- Biotin => Biotinyl-5'-AMP. ATP + Biotin <=> Diphosphate + Biotinyl-5'-AMP (R01074, EC 6.3.4.15). Catalysed by BirA family transcriptional regulator, biotin operon repressor / biotin---[acetyl-CoA-carboxylase] ligase: bglu_1g32170.
- Biotinyl-5'-AMP => Holo-[carboxylase]. Biotinyl-5'-AMP + Apo-[carboxylase] <=> AMP + Holo-[carboxylase] (R05145, EC 6.3.4.15). Catalysed by BirA family transcriptional regulator, biotin operon repressor / biotin---[acetyl-CoA-carboxylase] ligase: bglu_1g32170.

## Modules complete in this genome
- Biotin biosynthesis, pimeloyl-ACP/CoA => biotin (M00123)
